Pyrimidine metabolism - Infirmifilum uzonense
KEGG pathway thf00240
Organism: Infirmifilum uzonense (Prokaryotes > Archaea > Thermoproteota > Infirmifilum)
The steps and any description are KEGG's general ones. This genome's genes are matched to them by orthology.
Class: Metabolism > Nucleotide metabolism

## Pyrimidine ribonucleotide biosynthesis, UMP => UDP/UTP,CDP/CTP (module M00052, partly present)
1) UMP <=> UDP. ATP + UMP <=> ADP + UDP (R00158, EC 2.7.4.22). Catalysed by uridylate kinase: MA03_07010.
2) UDP <=> UTP. Reaction R00156. No gene is listed for this step.
3) UTP => CTP. ATP + UTP + Ammonia <=> ADP + Orthophosphate + CTP (R00571, EC 6.3.4.2). Catalysed by CTP synthase: MA03_04040. Alternatively: ATP + UTP + L-Glutamine + H2O <=> ADP + Orthophosphate + CTP + L-Glutamate (R00573, EC 6.3.4.2). Catalysed by CTP synthase: MA03_04040.
4) CTP <=> CDP. Reaction R00570. No gene is listed for this step.

## Further reactions
  Carbamoyl phosphate => N-Carbamoyl-L-aspartate. Carbamoyl phosphate + L-Aspartate <=> Orthophosphate + N-Carbamoyl-L-aspartate (R01397, EC 2.1.3.2). Catalysed by aspartate carbamoyltransferase catalytic subunit: MA03_03980; aspartate carbamoyltransferase regulatory subunit: MA03_03975.
  N-Carbamoyl-L-aspartate <=> (S)-Dihydroorotate. (S)-Dihydroorotate + H2O <=> N-Carbamoyl-L-aspartate (R01993, EC 3.5.2.3). Catalysed by dihydroorotase: MA03_04005.
  (S)-Dihydroorotate <=> Orotate. (S)-Dihydroorotate + NAD+ <=> Orotate + H+ + NADH (R01869, EC 1.3.1.14). Catalysed by dihydroorotate dehydrogenase (NAD+) catalytic subunit: MA03_04010.
  Orotate + 5-Phospho-alpha-D-ribose 1-diphosphate <=> Orotidine 5'-phosphate. Orotidine 5'-phosphate + Diphosphate <=> Orotate + 5-Phospho-alpha-D-ribose 1-diphosphate (R01870, EC 2.4.2.10). Catalysed by orotate phosphoribosyltransferase: MA03_03985.
  dTMP => dTDP. ATP + dTMP <=> ADP + dTDP (R02094, EC 2.7.4.9). Catalysed by dTMP kinase: MA03_04610.
  Uracil => UMP. UMP + Diphosphate <=> Uracil + 5-Phospho-alpha-D-ribose 1-diphosphate (R00966, EC 2.4.2.9). Catalysed by uracil phosphoribosyltransferase: MA03_01240.
  UMP => Uridine. UMP + H2O <=> Uridine + Orthophosphate (R00963, EC 3.1.3.5). Catalysed by 5'/3'-nucleotidase: MA03_04730.
  Uridine <=> Uracil. Uridine + Orthophosphate <=> Uracil + alpha-D-Ribose 1-phosphate (R01876, EC 2.4.2.3). Catalysed by uridine phosphorylase: MA03_03330.
  dUMP => dUDP. ATP + dUMP <=> ADP + dUDP (R02098, EC 2.7.4.9). Catalysed by dTMP kinase: MA03_04610.
  dUMP => Deoxyuridine. dUMP + H2O <=> Deoxyuridine + Orthophosphate (R02102, EC 3.1.3.5). Catalysed by 5'/3'-nucleotidase: MA03_04730.
  Deoxyuridine <=> Uracil. Deoxyuridine + Orthophosphate <=> Uracil + 2-Deoxy-D-ribose 1-phosphate (R02484, EC 2.4.2.3). Catalysed by uridine phosphorylase: MA03_03330.
  dTMP => Thymidine. dTMP + H2O <=> Thymidine + Orthophosphate (R01569, EC 3.1.3.5). Catalysed by 5'/3'-nucleotidase: MA03_04730.
  UTP => dUTP. UTP + Formate <=> dUTP + CO2 + H2O (R11635, EC 1.1.98.6). Catalysed by ribonucleoside-triphosphate reductase (formate): MA03_08290.
  CMP => Cytidine. CMP + H2O <=> Cytidine + Orthophosphate (R00511, EC 3.1.3.5). Catalysed by 5'/3'-nucleotidase: MA03_04730.
  CMP <=> CDP. ATP + CMP <=> ADP + CDP (R00512, EC 2.7.4.25). Catalysed by CMP/dCMP kinase: MA03_05920.
  dCMP => Deoxycytidine. dCMP + H2O <=> Deoxycytidine + Orthophosphate (R01664, EC 3.1.3.5). Catalysed by 5'/3'-nucleotidase: MA03_04730.
  dCMP <=> dCDP. ATP + dCMP <=> ADP + dCDP (R01665, EC 2.7.4.25). Catalysed by CMP/dCMP kinase: MA03_05920.
  dCTP => dUTP. dCTP + H2O <=> dUTP + Ammonia (R02325, EC 3.5.4.13). Catalysed by dCTP deaminase: MA03_00790.
  CTP => dCTP. CTP + Formate <=> dCTP + CO2 + H2O (R11636, EC 1.1.98.6). Catalysed by ribonucleoside-triphosphate reductase (formate): MA03_08290.
  3'-UMP => Uridine. 3'-UMP + H2O <=> Uridine + Orthophosphate (R01877, EC 3.1.3.6). Catalysed by 5'/3'-nucleotidase: MA03_04730.
  3'-CMP => Cytidine. 3'-CMP + H2O <=> Cytidine + Orthophosphate (R02370, EC 3.1.3.6). Catalysed by 5'/3'-nucleotidase: MA03_04730.

## Modules complete in this genome
  Pentose bisphosphate pathway (nucleoside degradation), archaea, nucleoside/NMP => 3-PGA/glycerone phosphate (M00968)
